A KEGG organism pathway
Organism: Streptomyces griseochromogenes (Prokaryotes > Bacteria > Actinomycetota > Streptomyces)
Derived from the reference map by orthology, which does not show that the pathway is active here.

[Reaction sequence 1 (genes listed for only part of it)]
1) Pretetramid => 6-Methylpretetramide. S-Adenosyl-L-methionine + Pretetramid <=> S-Adenosyl-L-homocysteine + 6-Methylpretetramide (R09189, EC 2.1.1.-). Catalysed by C-methyltransferase: AVL59_45160.
2) 6-Methylpretetramide => 4-Hydroxy-6-methylpretetramide. 6-Methylpretetramide + NADPH + Oxygen + H+ <=> 4-Hydroxy-6-methylpretetramide + NADP+ + H2O (R05463, EC 1.14.13.232). Catalysed by 6-methylpretetramide 4-monooxygenase: AVL59_46200.
3) 4-Hydroxy-6-methylpretetramide => 4-Keto-anhydrotetracycline. 4-Hydroxy-6-methylpretetramide + NADPH + Oxygen + H+ <=> 4-Keto-anhydrotetracycline + NADP+ + H2O (R05462, EC 1.14.13.233). Catalysed by 6-methylpretetramide 4-monooxygenase / 4-hydroxy-6-methylpretetramide 12a-monooxygenase: AVL59_46185.
- Alternative to steps 2-3: 6-Methylpretetramide => 4-Keto-anhydrotetracycline. 6-Methylpretetramide + 2 NADPH + 2 H+ + 2 Oxygen <=> 4-Keto-anhydrotetracycline + 2 NADP+ + 2 H2O (R09190, EC 1.14.13.232, 1.14.13.233). Catalysed by 6-methylpretetramide 4-monooxygenase / 4-hydroxy-6-methylpretetramide 12a-monooxygenase: AVL59_46185.
4) 4-Keto-anhydrotetracycline => 4-Amino-anhydrotetracycline. Reaction R09197. No gene is listed for this step.
5) 4-Amino-anhydrotetracycline => Anhydrotetracycline. Reaction R09191. No gene is listed for this step.
6) Anhydrotetracycline => 5a,11a-Dehydrotetracycline. Reaction R04060. No gene is listed for this step.
7) 5a,11a-Dehydrotetracycline => Tetracycline. Reaction R05459. No gene is listed for this step.
8) Tetracycline => Chlortetracycline. Tetracycline + FADH2 + Cl- + Oxygen + H+ <=> Chlortetracycline + FAD + 2 H2O (R11478, EC 1.14.19.49). Catalysed by tetracycline 7-halogenase / FADH2 O2-dependent halogenase: AVL59_19215.

[Further reactions]
- Octaketide bicyclic intermediate => (R)-Chiral alcohol. Octaketide bicyclic intermediate + NADPH + H+ <=> (R)-Chiral alcohol + NADP+ (R09309, EC 1.1.1.-). Catalysed by ketoreductase RED2: AVL59_18640.
- (R)-Chiral alcohol <=> (R)-Hemiketal (R09310). Catalysed by ketoreductase RED2: AVL59_18640.
- Nonaketamide monocyclic intermediate <=> Nonaketamide tricyclic intermediate (R09188). Catalysed by cyclase: AVL59_46195.
- 7,9,12-Octaketide intermediate 3 => Octaketide bicyclic intermediate. 7,9,12-Octaketide intermediate 3 <=> Octaketide bicyclic intermediate + H2O (R09305, EC 4.-.-.-). Catalysed by cyclase: AVL59_19275, AVL59_32020.
- 7,9,12-Decaketide intermediate 3 <=> Deoxynogalonate (R09325). Catalysed by cyclase: AVL59_46195.
- 7,9,12-Decaketide intermediate 6 <=> 12-Deoxyaklanonic acid (R09326). Catalysed by cyclase: AVL59_46195.
- 7,12-Decaketide intermediate 1 <=> Decaketide tricyclic intermediate (R09350). Catalysed by cyclase: AVL59_46195.

[Other genes on the map]
- AVL59_00130: hypothetical protein [K21297; EC 1.5.1.36]

Name of this pathway: Biosynthesis of type II polyketide products - Streptomyces griseochromogenes
KEGG pathway sgs01057
Class: Metabolism > Metabolism of terpenoids and polyketides
